Biosynthesis of type II polyketide backbone - Nocardia iowensis
KEGG pathway nie01056
Organism: Nocardia iowensis (Prokaryotes > Bacteria > Actinomycetota > Nocardia)
Genes are placed on KEGG's reference pathway by orthology. The organism may not use every step.
Class: Metabolism > Metabolism of terpenoids and polyketides

Reactions
  Malonyl-CoA => 3,5,7,9,11,13,15-Heptaoxo-hexadecanoyl-[acp]. 8 Malonyl-CoA + Acyl-carrier protein <=> 3,5,7,9,11,13,15-Heptaoxo-hexadecanoyl-[acp] + 8 CO2 + 8 CoA (R09258, EC 2.3.1.-). Catalysed by minimal PKS ketosynthase (KS/KS alpha): KV110_14170; minimal PKS chain-length factor (CLF/KS beta): KV110_14175; minimal PKS acyl carrier protein: KV110_14180.
  3,5,7,9,11,13,15-Heptaoxo-hexadecanoyl-[acp] <=> 7,9,12-Octaketide intermediate 1 (R09259). Catalysed by minimal PKS ketosynthase (KS/KS alpha): KV110_14170; minimal PKS chain-length factor (CLF/KS beta): KV110_14175; minimal PKS acyl carrier protein: KV110_14180.
  Malonamoyl-[acyl-carrier protein] + Malonyl-CoA => 18-Carbamoyl-3,5,7,9,11,13,15,17-octaoxooctadecanoyl-[acp]. Malonamoyl-[acyl-carrier protein] + 8 Malonyl-CoA <=> 18-Carbamoyl-3,5,7,9,11,13,15,17-octaoxooctadecanoyl-[acp] + 8 CO2 + 8 CoA (R11516, EC 2.3.1.260). Catalysed by minimal PKS ketosynthase (KS/KS alpha): KV110_14170; minimal PKS chain-length factor (CLF/KS beta): KV110_14175; minimal PKS acyl carrier protein: KV110_14180.
  Malonyl-CoA => 3,5,7,9,11,13,15,17,19-Nonaoxo-eicosanoyl-[acp]. 10 Malonyl-CoA + Acyl-carrier protein <=> 3,5,7,9,11,13,15,17,19-Nonaoxo-eicosanoyl-[acp] + 10 CO2 + 10 CoA (R06643, EC 2.3.1.235, 2.3.1.-). Catalysed by minimal PKS ketosynthase (KS/KS alpha): KV110_14170; minimal PKS chain-length factor (CLF/KS beta): KV110_14175; minimal PKS acyl carrier protein: KV110_14180.
  Acetyl-CoA + Malonyl-CoA => 3,5,7,9,11,13,15-Heptaoxo-hexadecanoyl-[acp]. Acetyl-CoA + 7 Malonyl-CoA + Acyl-carrier protein <=> 3,5,7,9,11,13,15-Heptaoxo-hexadecanoyl-[acp] + 7 CO2 + 7 CoA (R06635, EC 2.3.1.-). Catalysed by minimal PKS ketosynthase (KS/KS alpha): KV110_14170; minimal PKS chain-length factor (CLF/KS beta): KV110_14175; minimal PKS acyl carrier protein: KV110_14180.
  Butanoyl-CoA + Malonyl-CoA => 3,5,7,9,11,13,15-Heptaoxo-octadecanoyl-[acp]. Butanoyl-CoA + 7 Malonyl-CoA + Acyl-carrier protein <=> 3,5,7,9,11,13,15-Heptaoxo-octadecanoyl-[acp] + 7 CO2 + 7 CoA (R06637, EC 2.3.1.-). Catalysed by minimal PKS ketosynthase (KS/KS alpha): KV110_14170; minimal PKS chain-length factor (CLF/KS beta): KV110_14175; minimal PKS acyl carrier protein: KV110_14180.
  Malonyl-CoA + Propanoyl-CoA => 3,5,7,9,11,13,15,17,19-Nonaoxo-henicosanoyl-[acp]. Propanoyl-CoA + 9 Malonyl-CoA + Acyl-carrier protein <=> 3,5,7,9,11,13,15,17,19-Nonaoxo-henicosanoyl-[acp] + 9 CO2 + 9 CoA (R06644, EC 2.3.1.-). Catalysed by minimal PKS ketosynthase (KS/KS alpha): KV110_14170; minimal PKS chain-length factor (CLF/KS beta): KV110_14175; minimal PKS acyl carrier protein: KV110_14180.
  Butanoyl-CoA + Malonyl-CoA => 3,5,7,9,11,13,15,17,19-Nonaoxo-docosanoyl-[acp]. Butanoyl-CoA + 9 Malonyl-CoA + Acyl-carrier protein <=> 3,5,7,9,11,13,15,17,19-Nonaoxo-docosanoyl-[acp] + 9 CO2 + 9 CoA (R06645, EC 2.3.1.-). Catalysed by minimal PKS ketosynthase (KS/KS alpha): KV110_14170; minimal PKS chain-length factor (CLF/KS beta): KV110_14175; minimal PKS acyl carrier protein: KV110_14180.
